# Protein export - Sporosarcina jeotgali
KEGG pathway sjt03060
Organism: Sporosarcina jeotgali (Prokaryotes > Bacteria > Bacilli > Sporosarcina)
Genes are placed on KEGG's reference pathway by orthology. The organism may not use every step.
Only part of this genome's gene assignments is listed here.
Class: Genetic Information Processing > Folding, sorting and degradation

Genes
* ffs (PGH26_00165): signal recognition particle 4.5S RNA [K01983]
* secA2 (PGH26_03290): preprotein translocase subunit SecA [K03070; EC 7.4.2.8]
* secA (PGH26_03690): preprotein translocase subunit SecA [K03070; EC 7.4.2.8]
* secE (PGH26_14855): preprotein translocase subunit SecE [K03073]
* secG (PGH26_11270): preprotein translocase subunit SecG [K03075]
* secY (PGH26_14680): preprotein translocase subunit SecY [K03076]
* lepB (PGH26_04815): signal peptidase I [K03100; EC 3.4.21.89]
* lepB (PGH26_10660): signal peptidase I [K03100; EC 3.4.21.89]
* lspA (PGH26_04590): signal peptidase II [K03101; EC 3.4.23.36]
* ffh (PGH26_04785): signal recognition particle subunit SRP54 [K03106; EC 3.6.5.4]
* ftsY (PGH26_04775): fused signal recognition particle receptor [K03110]
* tatC (PGH26_03630): sec-independent protein translocase protein TatC [K03118]
* tatC (PGH26_12880): sec-independent protein translocase protein TatC [K03118]
* tatC (PGH26_13735): sec-independent protein translocase protein TatC [K03118]
* yajC (PGH26_08145): preprotein translocase subunit YajC [K03210]
* yidC (PGH26_13995): YidC/Oxa1 family membrane protein insertase [K03217]
* yidC (PGH26_16085): YidC/Oxa1 family membrane protein insertase [K03217]
* secDF (PGH26_08125): SecD/SecF fusion protein [K12257]
